GMP biosynthesis in Lentzea albidocapillata

Class: Purine metabolism. Proteins placed by automatic annotation (unreviewed entries).

Sub-pathway: GMP from XMP (L-Gln route)
Step 1 of 1: GMP synthase (glutamine-hydrolyzing) (EC 6.3.5.2). Genes: guaA (SAMN05660733_00976, A0A1W2B226)
  XMP + L-glutamine + ATP + H2O = GMP + L-glutamate + AMP + diphosphate + 2 H(+) [RHEA:11680]
